Phenylpropanoid biosynthesis, initial reactions

Organism: Oryza punctata
Source: Plant Reactome R-OPU-1119582; GO: coumarin biosynthetic process (GO:0009805)

Inferred computationally, by protein orthology, from the curated rice pathway; names of forms and residue numbers follow that pathway's proteins.

Parent pathway: Secondary metabolism

Steps in order:

Reaction 1: Phenylalanine ammonia-lyase
Inputs: L-Phe
Outputs: NH3 + trans-cinnamate
Compartment: cytosol
Catalyst: phenylalanine ammonia-lyase, phenylalanine ammonia-lyase activity (EC 4.3.1.24)
Where:
  L-Phe = L-phenylalanine zwitterion
  trans-cinnamate = trans-cinnamic acid
  phenylalanine ammonia-lyase = any of OPUNC04G16580, OPUNC02G22560, Homologues of phenylalanine ammonia-lyase (LOC_OS02G41670.1), OPUNC04G16600, OPUNC02G22510, OPUNC02G22530, OPUNC11G20190, OPUNC05G15280, OPUNC01G41510
  Homologues of phenylalanine ammonia-lyase (LOC_OS02G41670.1) = any of OPUNC02G22540
Follows, from another pathway: aromatic amino acid transferase (in Phenylalanine biosynthesis I)
Next: step 2

Reaction 2: Trans-cinnamate 4-monooxygenase
Inputs: trans-cinnamate + O2 + NADPH + H+
Outputs: H2O + NADP+ + 4-coumarate
Compartment: cytosol
Catalyst: OPUNC05G09990, trans-cinnamate 4-monooxygenase activity (EC 1.14.14.91)
Where:
  4-coumarate = trans-4-coumaric acid

Members (10): OPUNC01G41510, OPUNC02G22510, OPUNC02G22530, OPUNC02G22540, OPUNC02G22560, OPUNC04G16580, OPUNC04G16600, OPUNC05G09990, OPUNC05G15280, OPUNC11G20190